4-amino-4-deoxy-alpha-L-arabinose undecaprenyl phosphate biosynthesis in Xenorhabdus eapokensis

Class: Glycolipid biosynthesis. Proteins placed by automatic annotation (unreviewed entries).

Sub-pathway: 4-amino-4-deoxy-alpha-L-arabinose undecaprenyl phosphate from UDP-4-deoxy-4-formamido-beta-L-arabinose and undecaprenyl phosphate
Step 1 of 2: undecaprenyl-phosphate 4-deoxy-4-formamido-L-arabinose transferase (EC 2.4.2.53). Genes: arnC (Xedl_00255, A0A1Q5TZW1)
  UDP-4-deoxy-4-formamido-beta-L-arabinose + di-trans,octa-cis-undecaprenyl phosphate = 4-deoxy-4-formamido-alpha-L-arabinopyranosyl di-trans,octa-cis-undecaprenyl phosphate + UDP [RHEA:27722]
Step 2 of 2: 4-deoxy-4-formamido-L-arabinose-phosphoundecaprenol deformylase (EC 3.5.1.n3). Genes: arnD (Xedl_00257, A0A1Q5TZX0)
  4-deoxy-4-formamido-alpha-L-arabinopyranosyl di-trans,octa-cis-undecaprenyl phosphate + H2O = 4-amino-4-deoxy-alpha-L-arabinopyranosyl di-trans,octa-cis-undecaprenyl phosphate + formate [RHEA:27734]
